Alanine, aspartate and glutamate metabolism - Bacillus pseudomycoides 219298
KEGG pathway bmyc00250
Organism: Bacillus pseudomycoides 219298 (Prokaryotes > Bacteria > Bacilli > Bacillus)
Genes are placed on KEGG's reference pathway by orthology. The organism may not use every step.
Class: Metabolism > Amino acid metabolism

## GABA (gamma-Aminobutyrate) shunt (module M00027, partly present)
1) L-Glutamate => 4-Aminobutanoate. Reaction R00261. No gene is listed for this step.
2) 4-Aminobutanoate <=> Succinate semialdehyde. 4-Aminobutanoate + 2-Oxoglutarate <=> Succinate semialdehyde + L-Glutamate (R01648, EC 2.6.1.19). Catalysed by 4-aminobutyrate aminotransferase / (S)-3-amino-2-methylpropionate transaminase / 5-aminovalerate transaminase: gabT (DJ92_2950), gabT (DJ92_3465).
3) Succinate semialdehyde => Succinate. Succinate semialdehyde + NAD+ + H2O <=> Succinate + NADH + H+ (R00713, EC 1.2.1.16). Catalysed by succinate-semialdehyde dehydrogenase / glutarate-semialdehyde dehydrogenase: DJ92_2953. Alternatively: Succinate semialdehyde + NADP+ + H2O <=> Succinate + NADPH + H+ (R00714, EC 1.2.1.16, 1.2.1.79). Catalysed by succinate-semialdehyde dehydrogenase / glutarate-semialdehyde dehydrogenase: DJ92_2953.

## Further reactions
L-Glutamate <=> Ammonia + 2-Oxoglutarate. L-Glutamate + NAD+ + H2O <=> 2-Oxoglutarate + Ammonia + NADH + H+ (R00243, EC 1.4.1.2). Catalysed by glutamate dehydrogenase: rocG (DJ92_3998), gudB (DJ92_4138).
L-Glutamate <=> Ammonia + 2-Oxoglutarate. L-Glutamate + NADP+ + H2O <=> 2-Oxoglutarate + Ammonia + NADPH + H+ (R00248, EC 1.4.1.13). Catalysed by glutamate synthase (NADPH) large chain: DJ92_3105.
L-Glutamine + 2-Oxoglutarate => L-Glutamate. 2 L-Glutamate + NADP+ <=> L-Glutamine + 2-Oxoglutarate + NADPH + H+ (R00114, EC 1.4.1.13). Catalysed by glutamate synthase (NADPH) large chain: DJ92_3105.
L-Glutamate => L-Glutamine. ATP + L-Glutamate + Ammonia <=> ADP + Orthophosphate + L-Glutamine (R00253, EC 6.3.1.2). Catalysed by glutamine synthetase: glnA (DJ92_680).
L-Glutamine => Ammonia + L-Glutamate. L-Glutamine + H2O <=> L-Glutamate + Ammonia (R00256, EC 3.5.1.2, 6.3.5.5). Catalysed by glutaminase: glsA (DJ92_3080), glsA (DJ92_5575); carbamoyl-phosphate synthase large subunit: carB (DJ92_977); carbamoyl-phosphate synthase small subunit: carA (DJ92_978); phosphoribosylformylglycinamidine synthase subunit PurQ / glutaminase: purQ (DJ92_2916).
L-Glutamine => Carbamoyl phosphate. 2 ATP + L-Glutamine + HCO3- + H2O <=> 2 ADP + Orthophosphate + L-Glutamate + Carbamoyl phosphate (R00575, EC 6.3.5.5). Catalysed by carbamoyl-phosphate synthase large subunit: carB; carbamoyl-phosphate synthase small subunit: carA.
2-Oxoglutaramate => 2-Oxoglutarate. 2-Oxoglutaramate + H2O <=> 2-Oxoglutarate + Ammonia (R00269, EC 3.5.1.3). Catalysed by omega-amidase: DJ92_1129.
L-Glutamine => D-Glucosamine 6-phosphate. L-Glutamine + D-Fructose 6-phosphate <=> L-Glutamate + D-Glucosamine 6-phosphate (R00768, EC 2.6.1.16). Catalysed by glutamine---fructose-6-phosphate transaminase (isomerizing): glmS (DJ92_2779).
L-Glutamine => 5-Phosphoribosylamine. 5-Phosphoribosylamine + Diphosphate + L-Glutamate <=> L-Glutamine + 5-Phospho-alpha-D-ribose 1-diphosphate + H2O (R01072, EC 2.4.2.14). Catalysed by amidophosphoribosyltransferase: purF (DJ92_2918).
(S)-1-Pyrroline-5-carboxylate <=> L-Glutamate. (S)-1-Pyrroline-5-carboxylate + NAD+ + 2 H2O <=> L-Glutamate + NADH + H+ (R00707, EC 1.2.1.88). Catalysed by 1-pyrroline-5-carboxylate dehydrogenase: pruA (DJ92_2937).
(S)-1-Pyrroline-5-carboxylate <=> L-Glutamate. (S)-1-Pyrroline-5-carboxylate + NADP+ + 2 H2O <=> L-Glutamate + NADPH + H+ (R00708, EC 1.2.1.88). Catalysed by 1-pyrroline-5-carboxylate dehydrogenase: pruA.
Pyruvate => L-Alanine. L-Alanine + NAD+ + H2O <=> Pyruvate + Ammonia + NADH + H+ (R00396, EC 1.4.1.1). Catalysed by alanine dehydrogenase: ald (DJ92_1710), ald (DJ92_3196), ald (DJ92_3575).
2-Oxosuccinamate => Oxaloacetate. 2-Oxosuccinamate + H2O <=> Oxaloacetate + Ammonia (R00348, EC 3.5.1.3). Catalysed by omega-amidase: DJ92_1129.
L-Aspartate <=> Oxaloacetate. L-Aspartate + 2-Oxoglutarate <=> Oxaloacetate + L-Glutamate (R00355, EC 2.6.1.1). Catalysed by aspartate aminotransferase: DJ92_4195.
L-Aspartate => Oxaloacetate. L-Aspartate + H2O + Oxygen <=> Oxaloacetate + Ammonia + Hydrogen peroxide (R00357, EC 1.4.3.16, 1.4.3.2). Catalysed by L-aspartate oxidase: nadB (DJ92_1528); L-amino-acid oxidase: DJ92_4579.
L-Aspartate => L-Asparagine. ATP + L-Aspartate + Ammonia <=> AMP + Diphosphate + L-Asparagine (R00483, EC 6.3.1.1). Catalysed by aspartate--ammonia ligase: asnA (DJ92_4346).
L-Asparagine => L-Aspartate. L-Asparagine + H2O <=> L-Aspartate + Ammonia (R00485, EC 3.5.1.1). Catalysed by L-asparaginase: DJ92_4142.
L-Aspartate => Fumarate. L-Aspartate <=> Fumarate + Ammonia (R00490, EC 4.3.1.1). Catalysed by aspartate ammonia-lyase: aspA (DJ92_3216), aspA (DJ92_4338).
L-Aspartate <=> D-Aspartate (R00491, EC 5.1.1.13). Catalysed by aspartate racemase: DJ92_5183.
L-Aspartate <=> L-Asparagine. ATP + L-Aspartate + L-Glutamine + H2O <=> AMP + Diphosphate + L-Asparagine + L-Glutamate (R00578, EC 6.3.5.4). Catalysed by asparagine synthase (glutamine-hydrolysing): DJ92_2343, asnB (DJ92_3769), asnB (DJ92_4810).
L-Aspartate => N6-(1,2-Dicarboxyethyl)-AMP. GTP + IMP + L-Aspartate <=> GDP + Orthophosphate + N6-(1,2-Dicarboxyethyl)-AMP (R01135, EC 6.3.4.4). Catalysed by adenylosuccinate synthase: purA (DJ92_2562).
N6-(1,2-Dicarboxyethyl)-AMP => Fumarate. N6-(1,2-Dicarboxyethyl)-AMP <=> Fumarate + AMP (R01083, EC 4.3.2.2). Catalysed by adenylosuccinate lyase: purB (DJ92_2913).
L-Aspartate => N-Carbamoyl-L-aspartate. Carbamoyl phosphate + L-Aspartate <=> Orthophosphate + N-Carbamoyl-L-aspartate (R01397, EC 2.1.3.2). Catalysed by aspartate carbamoyltransferase catalytic subunit: pyrB (DJ92_980).
L-Aspartate => N-(L-Arginino)succinate. ATP + L-Citrulline + L-Aspartate <=> AMP + Diphosphate + N-(L-Arginino)succinate (R01954, EC 6.3.4.5). Catalysed by argininosuccinate synthase: argG (DJ92_1719).
N-(L-Arginino)succinate => Fumarate. N-(L-Arginino)succinate <=> Fumarate + L-Arginine (R01086, EC 4.3.2.1). Catalysed by argininosuccinate lyase: argH (DJ92_1718), argH (DJ92_531).
